(R)-pantothenate biosynthesis in Yoonia maricola

Class: Cofactor biosynthesis. Proteins placed by automatic annotation (unreviewed entries).

Sub-pathway: (R)-pantoate from 3-methyl-2-oxobutanoate
Step 1 of 2: 3-methyl-2-oxobutanoate hydroxymethyltransferase (EC 2.1.2.11). Genes: panB (BC777_2403, A0A2M8W564)
  (6R)-5,10-methylene-5,6,7,8-tetrahydrofolate + 3-methyl-2-oxobutanoate + H2O = 2-dehydropantoate + (6S)-5,6,7,8-tetrahydrofolate [RHEA:11824]
Step 2 of 2: 2-dehydropantoate 2-reductase (EC 1.1.1.169). Genes: BC777_3390 (A0A2M8W3A1)
  (R)-pantoate + NADP(+) = 2-dehydropantoate + NADPH + H(+) [RHEA:16233]

Sub-pathway: (R)-pantothenate from (R)-pantoate and beta-alanine
Step 1 of 1: pantoate--beta-alanine ligase (AMP-forming) (EC 6.3.2.1). Genes: panC (BC777_2404, A0A2M8W534)
  (R)-pantoate + beta-alanine + ATP = (R)-pantothenate + AMP + diphosphate + H(+) [RHEA:10912]
